# Aminoacyl-tRNA biosynthesis - Lagenorhynchus albirostris (white-beaked dolphin)
KEGG pathway lalb00970
Organism: Lagenorhynchus albirostris (white-beaked dolphin) (Eukaryotes > Animals > Mammals > Artiodactyla)
The steps and any description are KEGG's general ones. This genome's genes are matched to them by orthology.
Class: Genetic Information Processing > Translation

[Reactions]
L-Tyrosine => L-Tyrosyl-tRNA(Tyr). ATP + L-Tyrosine + tRNA(Tyr) <=> AMP + Diphosphate + L-Tyrosyl-tRNA(Tyr) (R02918, EC 6.1.1.1). Catalysed by tyrosyl-tRNA synthetase: YARS1 (132514985), YARS2 (132529719).
L-Alanine => L-Alanyl-tRNA. ATP + L-Alanine + tRNA(Ala) <=> AMP + Diphosphate + L-Alanyl-tRNA (R03038, EC 6.1.1.7). Catalysed by alanyl-tRNA synthetase: AARS1 (132510320), AARS2 (132527387).
L-Arginine => L-Arginyl-tRNA(Arg). ATP + L-Arginine + tRNA(Arg) <=> AMP + Diphosphate + L-Arginyl-tRNA(Arg) (R03646, EC 6.1.1.19). Catalysed by arginyl-tRNA synthetase: RARS1 (132517277), RARS2 (132530313).
L-Asparagine => L-Asparaginyl-tRNA(Asn). ATP + L-Asparagine + tRNA(Asn) <=> AMP + Diphosphate + L-Asparaginyl-tRNA(Asn) (R03648, EC 6.1.1.22). Catalysed by asparaginyl-tRNA synthetase: NARS1 (132504128), NARS2 (132526196).
L-Asparaginyl-tRNA(Asn) => L-Aspartyl-tRNA(Asn). L-Asparaginyl-tRNA(Asn) + L-Glutamate + Orthophosphate + ADP <=> L-Aspartyl-tRNA(Asn) + L-Glutamine + ATP + H2O (R04212, EC 6.3.5.6). Catalysed by aspartyl-tRNA(Asn)/glutamyl-tRNA(Gln) amidotransferase subunit A: QRSL1 (132530812); aspartyl-tRNA(Asn)/glutamyl-tRNA(Gln) amidotransferase subunit B: GATB (132519708); aspartyl-tRNA(Asn)/glutamyl-tRNA(Gln) amidotransferase subunit C: GATC (132504263).
L-Cysteine => L-Cysteinyl-tRNA(Cys). ATP + L-Cysteine + tRNA(Cys) <=> AMP + Diphosphate + L-Cysteinyl-tRNA(Cys) (R03650, EC 6.1.1.16). Catalysed by cysteinyl-tRNA synthetase: CARS2 (132508812), CARS1 (132525527).
L-Glutamine => Glutaminyl-tRNA. ATP + L-Glutamine + tRNA(Gln) <=> AMP + Diphosphate + Glutaminyl-tRNA (R03652, EC 6.1.1.18). Catalysed by glutaminyl-tRNA synthetase: QARS1 (132527024).
Glutaminyl-tRNA => L-Glutamyl-tRNA(Gln). Glutaminyl-tRNA + L-Glutamate + Orthophosphate + ADP <=> L-Glutamyl-tRNA(Gln) + L-Glutamine + ATP + H2O (R03905, EC 6.3.5.7). Catalysed by aspartyl-tRNA(Asn)/glutamyl-tRNA(Gln) amidotransferase subunit A: QRSL1; aspartyl-tRNA(Asn)/glutamyl-tRNA(Gln) amidotransferase subunit B: GATB; aspartyl-tRNA(Asn)/glutamyl-tRNA(Gln) amidotransferase subunit C: GATC.
Glycine => Glycyl-tRNA(Gly). ATP + Glycine + tRNA(Gly) <=> AMP + Diphosphate + Glycyl-tRNA(Gly) (R03654, EC 6.1.1.14). Catalysed by glycyl-tRNA synthetase: GARS1 (132524660).
L-Histidine => L-Histidyl-tRNA(His). ATP + L-Histidine + tRNA(His) <=> AMP + Diphosphate + L-Histidyl-tRNA(His) (R03655, EC 6.1.1.21). Catalysed by histidyl-tRNA synthetase: HARS1 (132517135), HARS2 (132517138).
L-Isoleucine => L-Isoleucyl-tRNA(Ile). ATP + L-Isoleucine + tRNA(Ile) <=> AMP + Diphosphate + L-Isoleucyl-tRNA(Ile) (R03656, EC 6.1.1.5). Catalysed by isoleucyl-tRNA synthetase: IARS2 (132507633), IARS1 (132523807).
L-Leucine => L-Leucyl-tRNA. ATP + L-Leucine + tRNA(Leu) <=> AMP + Diphosphate + L-Leucyl-tRNA (R03657, EC 6.1.1.4). Catalysed by leucyl-tRNA synthetase: LARS1 (132517181), LARS2 (132527091).
L-Lysine => L-Lysyl-tRNA. ATP + L-Lysine + tRNA(Lys) <=> AMP + Diphosphate + L-Lysyl-tRNA (R03658, EC 6.1.1.6). Catalysed by lysyl-tRNA synthetase, class II: KARS1 (132509211).
L-Methionine => L-Methionyl-tRNA. ATP + L-Methionine + tRNA(Met) <=> AMP + Diphosphate + L-Methionyl-tRNA (R03659, EC 6.1.1.10). Catalysed by methionyl-tRNA synthetase: MARS2 (132521708), MARS1 (132529384).
L-Methionyl-tRNA + 10-Formyltetrahydrofolate <=> Tetrahydrofolate + N-Formylmethionyl-tRNA (R03940, EC 2.1.2.9). Catalysed by methionyl-tRNA formyltransferase: MTFMT (132522004).
L-Phenylalanine => L-Phenylalanyl-tRNA(Phe). ATP + L-Phenylalanine + tRNA(Phe) <=> AMP + Diphosphate + L-Phenylalanyl-tRNA(Phe) (R03660, EC 6.1.1.20). Catalysed by phenylalanyl-tRNA synthetase alpha chain: FARSA (132517555), FARS2 (132527746); phenylalanyl-tRNA synthetase beta chain: FARSB (132522054).
L-Proline => L-Prolyl-tRNA(Pro). ATP + L-Proline + tRNA(Pro) <=> AMP + Diphosphate + L-Prolyl-tRNA(Pro) (R03661, EC 6.1.1.15). Catalysed by prolyl-tRNA synthetase: PARS2 (132514751); bifunctional glutamyl/prolyl-tRNA synthetase: EPRS1 (132507614).
L-Serine => L-Seryl-tRNA(Ser). ATP + L-Serine + tRNA(Ser) <=> AMP + Diphosphate + L-Seryl-tRNA(Ser) (R03662, EC 6.1.1.11). Catalysed by seryl-tRNA synthetase: SARS2 (132510046), SARS1 (132514562).
L-Threonine => L-Threonyl-tRNA(Thr). ATP + L-Threonine + tRNA(Thr) <=> AMP + Diphosphate + L-Threonyl-tRNA(Thr) (R03663, EC 6.1.1.3). Catalysed by threonyl-tRNA synthetase: TARS2 (132514398), TARS1 (132518842), TARS3 (132524641).
L-Tryptophan => L-Tryptophanyl-tRNA(Trp). ATP + L-Tryptophan + tRNA(Trp) <=> AMP + Diphosphate + L-Tryptophanyl-tRNA(Trp) (R03664, EC 6.1.1.2). Catalysed by tryptophanyl-tRNA synthetase: WARS2 (132516000), WARS1 (132526437).
L-Valine => L-Valyl-tRNA(Val). ATP + L-Valine + tRNA(Val) <=> AMP + Diphosphate + L-Valyl-tRNA(Val) (R03665, EC 6.1.1.9). Catalysed by valyl-tRNA synthetase: VARS1 (132527473), VARS2 (132527500).
L-Aspartate => L-Aspartyl-tRNA(Asp). tRNA(Asp) + L-Aspartate + ATP <=> L-Aspartyl-tRNA(Asp) + Diphosphate + AMP (R05577, EC 6.1.1.12). Catalysed by aspartyl-tRNA synthetase: DARS2 (132510719); aspartyl-tRNA synthetase: DARS1 (132522398).
L-Glutamate => L-Glutamyl-tRNA(Glu). tRNA(Glu) + L-Glutamate + ATP <=> L-Glutamyl-tRNA(Glu) + Diphosphate + AMP (R05578, EC 6.1.1.17). Catalysed by glutamyl-tRNA synthetase: EARS2 (132506451), 132514025; bifunctional glutamyl/prolyl-tRNA synthetase: EPRS1.
L-Serine => L-Seryl-tRNA(Sec). ATP + L-Serine + tRNA(Sec) <=> AMP + Diphosphate + L-Seryl-tRNA(Sec) (R08218, EC 6.1.1.11). Catalysed by seryl-tRNA synthetase: SARS2, SARS1.
L-Seryl-tRNA(Sec) => O-Phosphoseryl-tRNA(Sec). L-Seryl-tRNA(Sec) + ATP <=> O-Phosphoseryl-tRNA(Sec) + ADP (R08223, EC 2.7.1.164). Catalysed by O-phosphoseryl-tRNA(Sec) kinase: PSTK (132507555).
O-Phosphoseryl-tRNA(Sec) => L-Selenocysteinyl-tRNA(Sec). O-Phosphoseryl-tRNA(Sec) + Selenophosphoric acid + H2O <=> L-Selenocysteinyl-tRNA(Sec) + 2 Orthophosphate (R08224, EC 2.9.1.2). Catalysed by O-phospho-L-seryl-tRNASec:L-selenocysteinyl-tRNA synthase: SEPSECS (132519408).

[Other genes on the map]
RVD39_mgt13 (85006694): tRNA Asp [K14221]
RVD39_mgt10 (85006692): tRNA Cys [K14222]
RVD39_mgt05 (85006688): tRNA Gln [K14223]
RVD39_mgt20 (85006682): tRNA Glu [K14224]
RVD39_mgt17 (85006681): tRNA His [K14226]
RVD39_mgt04 (85006675): tRNA Ile [K14227]
RVD39_mgt22 (85006697): tRNA Pro [K14232]
RVD39_mgt07 (85006676): tRNA Trp [K14235]
RVD39_mgt11 (85006693): tRNA Tyr [K14236]
